Organism: Streptomyces sioyaensis. Proteins placed by automatic annotation (unreviewed entries).

Member. Genes: hypF (EST54_00285, A0A4Q1RCI3)
  C-terminal L-cysteinyl-[HypE protein] + carbamoyl phosphate + ATP + H2O = C-terminal S-carboxamide-L-cysteinyl-[HypE protein] + AMP + phosphate + diphosphate + H(+) [RHEA:55636]

Pathway: [NiFe] hydrogenase maturation (protein modification) in Streptomyces sioyaensis.
